Metabolic network rhea_SALTY of Salmonella typhimurium (strain LT2 / SGSC1412 / ATCC 700720): one group of reactions.

- glutamate dehydrogenase (NADP(+)): NADP(+) + L-glutamate + H2O <=> 2-oxoglutarate + NADPH + H(+) + NH4(+) [generic compartment 1]. Genes: gdhA
- pyridoxal 5'-phosphate synthase: pyridoxal 5'-phosphate + H2O2 <=> pyridoxine 5'-phosphate + O2 [generic compartment 1]. Genes: pdxH
- pyridoxal 5'-phosphate synthase: pyridoxal 5'-phosphate + NH4(+) + H2O2 <=> pyridoxamine 5'-phosphate + O2 + H2O [generic compartment 1]. Genes: pdxH
- glycine dehydrogenase (aminomethyl-transferring): N(6)-[(R)-lipoyl]-L-lysyl-[glycine-cleavage complex H protein] + glycine <=> N(6)-[(R)-S(8)-aminomethyldihydrolipoyl]-L-lysyl-[glycine-cleavage complex H protein] + CO2 [generic compartment 1]. Genes: gcvP
- L-aspartate oxidase: L-aspartate + O2 <=> iminosuccinate + H2O2 [generic compartment 1]. Genes: nadB

Group: Oxidoreductases: acting on the CH-NH2 group of donors (EC 1.4)
